Sulfur metabolism in Puccinia graminis f. sp. tritici (strain CRL 75-36-700-3 / race SCCL)
Subsystem of Path2Models BMID000000142840, a genome-scale metabolic model of Puccinia graminis f. sp. tritici (strain CRL 75-36-700-3 / race SCCL). It holds 3 reactions and 3 genes.
The model assigns no subsystems; reactions are grouped by the KEGG pathway of their KEGG reaction, so a group may be only a fragment of its pathway. Arrows are two-way because the pipeline did not curate directions.

1. O3-acetyl-L-serine:hydrogen-sulfide 2-amino-2-carboxyethyltransferase, EC 2.5.1.47, 2.5.1.49, 2.5.1.65, 4.2.99.8
   acetate + L-cysteine zwitterion <-> O-acetyl-L-serine zwitterion + hydrogen sulfide  (intracellular)
   Genes: PGTG_07545 or PGTG_10164

2. 3'-Phospho-5'-adenylyl sulfate 3'-phosphohydrolase, EC 3.1.3.7
   H2O + 3'-phosphoadenosine-5'-phosphosulfate <-> adenosine 5'-phosphosulfate + phosphate  (intracellular)
   Genes: PGTG_08711

3. ATP:adenylylsulfate 3'-phosphotransferase, EC 2.7.1.25
   H(+) + 3'-phosphoadenosine-5'-phosphosulfate + ADP <-> adenosine 5'-phosphosulfate + ATP  (intracellular)
   Genes: PGTG_08711

Genes: PGTG_07545, PGTG_10164, PGTG_08711